Organism: Homo sapiens
Evidence: text mining, prediction, high-throughput screens or automatic expansion of pathway diagrams; not curated as such by hand

Text-mined or predicted regulation:
- Transcription factors without a cited paper, each regulates transcription of [this gene product]: CEBPA [ARACNe-GTEx, PAZAR, DoRothEA confidence D]; CTCF, E2F4, EGR1, HNF4A [PAZAR, DoRothEA confidence D]; E2F1 [ReMap, DoRothEA confidence D]

Intercellular roles and location: ecm, intracellular, secreted

Target: ABHD15
Identifier: Q6UXT9
Protein name: Protein ABHD15